EMBL GEMs Fervidobacterium nodosum Rt17 B1: Cofactor and Prosthetic Group Biosynthesis
Organism: Fervidobacterium nodosum Rt17 B1
59 reactions and 42 genes.
The model file names no subsystems; reactions are grouped by the subsystem or pathway that their identifiers have in BiGG, VMH, KEGG or MetaCyc, so a group may be only a fragment of its pathway.

reaction | equation | compartment | EC | gene rule | PMID
APRAUR: 5-amino-6-(5-phosphoribosylamino)uracil reductase | 5-Amino-6-(5'-phosphoribosylamino)uracil + H+ + Nicotinamide adenine dinucleotide phosphate - reduced -> 5-Amino-6-(5'-phosphoribitylamino)uracil + Nicotinamide adenine dinucleotide phosphate | cytosol | 1.1.1.193 | WP_041257207.1 | -
PMDPHT: Pyrimidine phosphatase | 5-Amino-6-(5'-phosphoribitylamino)uracil + H2O -> 4-(1-D-Ribitylamino)-5-aminouracil + Phosphate | cytosol | 3.1.3.- | - | -
RBFSa: Riboflavin synthase | 4-(1-D-Ribitylamino)-5-aminouracil + 3,4-dihydroxy-2-butanone 4-phosphate -> 6,7-Dimethyl-8-(1-D-ribityl)lumazine + 2 H2O + Phosphate | cytosol | 2.5.1.78 | WP_011994566.1 and WP_011994568.1 | -
RBFSb: Riboflavin synthase | 2 6,7-Dimethyl-8-(1-D-ribityl)lumazine -> 4-(1-D-Ribitylamino)-5-aminouracil + Riboflavin | cytosol | 2.5.1.9 | WP_011994566.1 and WP_011994568.1 | -
RBFK: Riboflavin kinase | ATP + Riboflavin -> ADP + FMN + H+ | cytosol | 2.7.1.26 | - | -
FMNAT: FMN adenylyltransferase | ATP + FMN + H+ -> Flavin adenine dinucleotide oxidized + Diphosphate | cytosol | 2.7.7.2 | WP_011993583.1 | -
ASP1DC: Aspartate 1-decarboxylase | L-Aspartate + H+ -> Beta-Alanine + CO2 | cytosol | 4.1.1.15 | WP_011994048.1 | -
PANTS: Pantothenate synthase | Beta-Alanine + ATP + (R)-Pantoate -> AMP + H+ + (R)-Pantothenate + Diphosphate | cytosol | 6.3.2.1 | WP_011994718.1 | -
PNTK: Pantothenate kinase | ATP + (R)-Pantothenate -> D-4'-Phosphopantothenate + ADP + H+ | cytosol | 2.7.1.33 | WP_011993638.1 or WP_011994325.1 | -
PPNCL2: Phosphopantothenate-cysteine ligase | D-4'-Phosphopantothenate + CTP + L-Cysteine -> N-((R)-4-Phosphopantothenoyl)-L-cysteine + CMP + H+ + Diphosphate | cytosol | 6.3.2.5 | WP_041256974.1 | -
PPCDC: Phosphopantothenoylcysteine decarboxylase | N-((R)-4-Phosphopantothenoyl)-L-cysteine + H+ -> CO2 + Pantetheine 4'-phosphate | cytosol | 4.1.1.36 | WP_041256974.1 | -
PTPATi: Pantetheine-phosphate adenylyltransferase | ATP + H+ + Pantetheine 4'-phosphate -> Dephospho-CoA + Diphosphate | cytosol | 2.7.7.3 | WP_011993842.1 | -
DPCOAK: Dephospho-CoA kinase | ATP + Dephospho-CoA -> ADP + Coenzyme A + H+ | cytosol | 2.7.1.24 | WP_011994044.1 | -
BTS3r: Biotin synthase | Dethiobiotin + 2 Sulfur <-> Biotin + Hydrogen sulfide | cytosol | 2.8.1.6 | WP_011993429.1 | -
DB4PS: 3,4-Dihydroxy-2-butanone-4-phosphate synthase | D-Ribulose 5-phosphate -> 3,4-dihydroxy-2-butanone 4-phosphate + Formate + H+ | cytosol | 4.1.99.12 | WP_041257208.1 | -
DHFS: Dihydrofolate synthase | ATP + Dihydropteroate + L-Glutamate -> ADP + 7,8-Dihydrofolate + H+ + Phosphate | cytosol | 6.3.2.17 | WP_011993529.1 | -
DHFR: Dihydrofolate reductase | 7,8-Dihydrofolate + H+ + Nicotinamide adenine dinucleotide phosphate - reduced <-> Nicotinamide adenine dinucleotide phosphate + 5,6,7,8-Tetrahydrofolate | cytosol | 1.5.1.3 | WP_011994690.1 | -
GDPDPK: GDP diphosphokinase | ATP + GDP -> AMP + H+ + Guanosine 3',5'-bis(diphosphate) | cytosol | 2.7.6.5 | WP_041257171.1 | -
PPGPPDP: Guanosine-3',5'-bis(diphosphate) 3'-diphosphatase | H2O + Guanosine 3',5'-bis(diphosphate) -> GDP + Diphosphate | cytosol | 3.1.7.2 | - | -
GTHOr: Glutathione oxidoreductase | Oxidized glutathione + H+ + Nicotinamide adenine dinucleotide phosphate - reduced <-> 2 Reduced glutathione + Nicotinamide adenine dinucleotide phosphate | cytosol | 1.8.1.7 | - | -
GTPCI: GTP cyclohydrolase I | GTP + H2O -> 2-Amino-4-hydroxy-6-(erythro-1,2,3-trihydroxypropyl)dihydropteridine triphosphate + Formate + H+ | cytosol | 3.5.4.16 | WP_041257095.1 | -
DNTPPA: Dihydroneopterin triphosphate pyrophosphatase | 2-Amino-4-hydroxy-6-(erythro-1,2,3-trihydroxypropyl)dihydropteridine triphosphate + H2O -> Dihydroneopterin monophosphate + H+ + Diphosphate | cytosol | 3.6.1.67 | WP_011993766.1 or WP_011994503.1 or WP_083756788.1 | -
DNMPPA: Dihydroneopterin monophosphate dephosphorylase | Dihydroneopterin monophosphate + H2O -> Dihydroneopterin + Phosphate | cytosol | 3.6.1.- | WP_011994503.1 or WP_083756788.1 | -
GTPDPK: GTP diphosphokinase | ATP + GTP -> AMP + Guanosine 3'-diphosphate 5'-triphosphate + H+ | cytosol | 2.7.6.5 | WP_041257171.1 | -
GDPTPDP: Guanosine 3'-diphosphate 5'-triphosphate 3'-diphosphatase | Guanosine 3'-diphosphate 5'-triphosphate + H2O -> GTP + Diphosphate | cytosol | 3.1.7.2 | - | -
HMPK1: Hydroxymethylpyrimidine kinase (ATP) | 4-Amino-5-hydroxymethyl-2-methylpyrimidine + ATP -> 4-Amino-2-methyl-5-phosphomethylpyrimidine + ADP + H+ | cytosol | 2.7.1.49 | WP_011994569.1 | -
PMPK: Phosphomethylpyrimidine kinase | 4-Amino-2-methyl-5-phosphomethylpyrimidine + ATP -> 2-Methyl-4-amino-5-hydroxymethylpyrimidine diphosphate + ADP | cytosol | 2.7.4.7 | WP_011994569.1 | -
2MAHMP: 2-Methyl-4-amino-5-hydroxymethylpyrimidine diphosphatase | 2-Methyl-4-amino-5-hydroxymethylpyrimidine diphosphate + H2O -> 4-Amino-2-methyl-5-phosphomethylpyrimidine + H+ + Phosphate | cytosol | - | WP_011993642.1 | -
TMPPP: Thiamine-phosphate diphosphorylase | 2-Methyl-4-amino-5-hydroxymethylpyrimidine diphosphate + 4-Methyl-5-(2-phosphoethyl)-thiazole + H+ -> Diphosphate + Thiamin monophosphate | cytosol | 2.5.1.3 | - | -
TMPK: Thiamine-phosphate kinase | ATP + Thiamin monophosphate -> ADP + Thiamine diphosphate | cytosol | 2.7.4.16 | - | -
MOHMT: 3-methyl-2-oxobutanoate hydroxymethyltransferase | 3-Methyl-2-oxobutanoate + H2O + 5,10-Methylenetetrahydrofolate -> 2-Dehydropantoate + 5,6,7,8-Tetrahydrofolate | cytosol | 2.1.2.11 | WP_041257186.1 | -
DPR: 2-dehydropantoate 2-reductase | 2-Dehydropantoate + H+ + Nicotinamide adenine dinucleotide phosphate - reduced -> Nicotinamide adenine dinucleotide phosphate + (R)-Pantoate | cytosol | 1.1.1.169 | - | -
NADDP: NAD diphosphatase | H2O + Nicotinamide adenine dinucleotide -> AMP + 2 H+ + NMN | cytosol | 3.6.1.9 | WP_011993372.1 or WP_011994531.1 | -
NMNAT: Nicotinamide-nucleotide adenylyltransferase | ATP + H+ + NMN -> Nicotinamide adenine dinucleotide + Diphosphate | cytosol | 2.7.7.18 | WP_011993552.1 | -
NADK: NAD kinase | ATP + Nicotinamide adenine dinucleotide -> ADP + H+ + Nicotinamide adenine dinucleotide phosphate | cytosol | 2.7.1.23 | WP_011993345.1 | -
NADS1: NAD synthase (nh3) | ATP + Deamino-NAD+ + Ammonium -> AMP + H+ + Nicotinamide adenine dinucleotide + Diphosphate | cytosol | 6.3.1.5 | WP_011993937.1 or WP_011994046.1 | -
NNAM: Nicotinamidase | H2O + Nicotinamide -> Nicotinate + Ammonium | cytosol | 3.5.1.19 | WP_011993811.1 | -
NPHS: Naphthoate synthase | O-Succinylbenzoyl-CoA -> Coenzyme A + 1,4-Dihydroxy-2-naphthoate | cytosol | 4.1.3.36 | - | -
DHNAOT: 1,4-dihydroxy-2-naphthoate octaprenyltransferase | 1,4-Dihydroxy-2-naphthoate + All-trans-Octaprenyl diphosphate -> 2-Demethylmenaquinone 8 + CO2 + H+ + Diphosphate | cytosol | - | - | -
AMMQT8_2: S-adenosylmethione:2-demethylmenaquinone methyltransferase | 2-Demethylmenaquinone 8 + S-Adenosyl-L-methionine -> S-Adenosyl-L-homocysteine + H+ + Menaquinone 8 | cytosol | - | - | -
PYDXNK: Pyridoxine kinase | ATP + Pyridoxine -> ADP + H+ + Pyridoxine 5'-phosphate | cytosol | 2.7.1.35 | - | -
PDX5POi: Pyridoxine 5'-phosphate oxidase | O2 + Pyridoxine 5'-phosphate -> Hydrogen peroxide + Pyridoxal 5'-phosphate | cytosol | 1.4.3.5 | WP_011994176.1 | -
ALATA_L2: Alanine transaminase | L-Alanine + Pyridoxal 5'-phosphate -> Pyridoxamine 5'-phosphate + Pyruvate | cytosol | - | - | -
HYPOE: Hypothetical enyme | H2O + Pyridoxamine 5'-phosphate -> Phosphate + Pyridoxamine | cytosol | 3.1.3.74 | WP_049751066.1 | -
PYDAMK: Pyridoxamine kinase | ATP + Pyridoxamine -> ADP + H+ + Pyridoxamine 5'-phosphate | cytosol | 2.7.1.35 | - | -
PYAM5PO: Pyridoxamine 5'-phosphate oxidase | H2O + O2 + Pyridoxamine 5'-phosphate -> Hydrogen peroxide + Ammonium + Pyridoxal 5'-phosphate | cytosol | 1.4.3.5 | WP_011994176.1 | -
DXPS: 1-deoxy-D-xylulose 5-phosphate synthase | Glyceraldehyde 3-phosphate + H+ + Pyruvate -> CO2 + 1-deoxy-D-xylulose 5-phosphate | cytosol | 2.2.1.7 | WP_011994665.1 | -
DXPRIi: 1-deoxy-D-xylulose reductoisomerase | 1-deoxy-D-xylulose 5-phosphate + H+ + Nicotinamide adenine dinucleotide phosphate - reduced -> 2-C-methyl-D-erythritol 4-phosphate + Nicotinamide adenine dinucleotide phosphate | cytosol | 1.1.1.267 | WP_011994115.1 | -
MEPCT: 2-C-methyl-D-erythritol 4-phosphate cytidylyltransferase | 2-C-methyl-D-erythritol 4-phosphate + CTP + H+ -> 4-(cytidine 5'-diphospho)-2-C-methyl-D-erythritol + Diphosphate | cytosol | 2.7.7.60 | WP_011993373.1 | -
CDPMEK: 4-(cytidine 5'-diphospho)-2-C-methyl-D-erythritol kinase | 4-(cytidine 5'-diphospho)-2-C-methyl-D-erythritol + ATP -> 2-phospho-4-(cytidine 5'-diphospho)-2-C-methyl-D-erythritol + ADP + H+ | cytosol | 2.7.1.148 | WP_011994789.1 | -
MECDPS: 2-C-methyl-D-erythritol 2,4-cyclodiphosphate synthase | 2-phospho-4-(cytidine 5'-diphospho)-2-C-methyl-D-erythritol -> 2-C-methyl-D-erythritol 2,4-cyclodiphosphate + CMP | cytosol | 4.6.1.12 | WP_011994651.1 | -
MECDPDH2: 2C-methyl-D-erythritol 2,4 cyclodiphosphate dehydratase | 2-C-methyl-D-erythritol 2,4-cyclodiphosphate + Nicotinamide adenine dinucleotide - reduced -> 1-hydroxy-2-methyl-2-(E)-butenyl 4-diphosphate + H2O + Nicotinamide adenine dinucleotide | cytosol | - | WP_011994117.1 | -
DMPPS: 1-hydroxy-2-methyl-2-(E)-butenyl 4-diphosphate reductase (dmpp) | H+ + 1-hydroxy-2-methyl-2-(E)-butenyl 4-diphosphate + Nicotinamide adenine dinucleotide - reduced -> Dimethylallyl diphosphate + H2O + Nicotinamide adenine dinucleotide | cytosol | 1.17.1.2 | WP_011994390.1 | -
DMATT: Dimethylallyltranstransferase | Dimethylallyl diphosphate + Isopentenyl diphosphate -> Geranyl diphosphate + Diphosphate | cytosol | 2.5.1.1 | WP_011993502.1 | -
GRTT: Geranyltranstransferase | Geranyl diphosphate + Isopentenyl diphosphate -> Farnesyl diphosphate + Diphosphate | cytosol | 2.5.1.10 | WP_011993502.1 | -
OCTDPS: Octaprenyl pyrophosphate synthase | Farnesyl diphosphate + 5 Isopentenyl diphosphate -> All-trans-Octaprenyl diphosphate + 5 Diphosphate | cytosol | 2.5.1.90 | - | -
UDCPDPS: Undecaprenyl diphosphate synthase | Farnesyl diphosphate + 8 Isopentenyl diphosphate -> 8 Diphosphate + Undecaprenyl diphosphate | cytosol | 2.5.1, 2.5.1.31, 2.5.1. | WP_041256977.1 | -
IPDPS: 1-hydroxy-2-methyl-2-(E)-butenyl 4-diphosphate reductase (ipdp) | H+ + 1-hydroxy-2-methyl-2-(E)-butenyl 4-diphosphate + Nicotinamide adenine dinucleotide - reduced -> H2O + Isopentenyl diphosphate + Nicotinamide adenine dinucleotide | cytosol | 1.17.1.2 | WP_011994390.1 | -
THZPSN: Thiazole phosphate synthesis | ATP + L-Cysteine + 1-deoxy-D-xylulose 5-phosphate + L-Tyrosine -> 4-Methyl-5-(2-phosphoethyl)-thiazole + L-Alanine + AMP + CO2 + H+ + H2O + Diphosphate + 4-Hydroxy-benzyl alcohol | cytosol | - | WP_011993427.1 | -